A KEGG organism pathway
Organism: Sphaerochaeta associata (Prokaryotes > Bacteria > Spirochaetota > Sphaerochaeta)
The steps and any description are KEGG's general ones. This genome's genes are matched to them by orthology.

[Interactions and regulation (reference wiring, genes placed by orthology)]
* ptsP activates MUG09_04525 [ptsH] by phosphorylation.
* MUG09_04525 [ptsH] activates MUG09_11855 [fruB] by phosphorylation.
* Nitrogen is linked to MUG09_03925 [ptsN]/MUG09_06455 [ptsN] (relation type not given).

[Genes]
* ptsP (MUG09_15100): phosphoenolpyruvate--protein phosphotransferase [K08483; EC 2.7.3.9]
* MUG09_04525: HPr family phosphocarrier protein [K02784]
* MUG09_11855: PTS sugar transporter subunit IIA [K02768; EC 2.7.1.202]
* MUG09_03925: PTS sugar transporter subunit IIA [K02806; EC 2.7.1.-]
* MUG09_06455: PTS sugar transporter subunit IIA [K02806; EC 2.7.1.-]

Name of this pathway: Phosphotransferase system (PTS) - Sphaerochaeta associata
KEGG pathway sass02060
Class: Environmental Information Processing > Membrane transport

The phosphoenolpyruvate (PEP)-dependent phosphotransferase system (PTS) is a major mechanism used by bacteria for uptake of carbohydrates, particularly hexoses, hexitols, and disaccharides, where the source of energy is from PEP. The PTS consists of two general components, enzyme I (EI) and histidine phosphocarrier protein (HPr), and of membrane-bound sugar specific permeases (enzymes II). Each enzyme II (EII) complex consists of one or two hydrophobic integral membrane domains (domains C and D) and two hydrophilic domains (domains A and B). EII complexes may exist as distinct proteins or as a single multidomain protein. The PTS catalyzes the uptake of carbohydrates and their conversion into their respective phosphoesters during transport. There are four successive phosphoryl transfers in the PTS. Initial autophosphorylation of EI, using PEP as a substrate, is followed by transfer of the phosphoryl group from EI to HPr. EIIA catalyzes the self-phosphoryl transfer from HPr after which the phosphoryl group is transferred to histidine or cysteine residues of EIIB. The sugar is transported through the membrane-bound EIIC and is phosphorylated by the appropriate sugar-specific EIIB.
